Glycogen biosynthesis in Izhakiella australiensis

Class: Glycan biosynthesis. Proteins placed by automatic annotation (unreviewed entries).

Member: glucose-1-phosphate adenylyltransferase (EC 2.7.7.27). Genes: glgC (BTJ39_13810, A0A1S8YK67)
  alpha-D-glucose 1-phosphate + ATP + H(+) = ADP-alpha-D-glucose + diphosphate [RHEA:12120]
Member: starch synthase (EC 2.4.1.21). Genes: glgA (BTJ39_13805, A0A1S8YJW0)
  [(1->4)-alpha-D-glucosyl](n) + ADP-alpha-D-glucose = [(1->4)-alpha-D-glucosyl](n+1) + ADP + H(+) [RHEA:18189]
Other members. Genes: glgB (BTJ39_13820, A0A1S8YJU6)
